9305 (GEMsforTrophicLevels): Vitamin A metabolism
Organism: Sarcophilus harrisii
10 reactions and 8 genes.

- PC-LD pool + retinol -> 2-lysolecithin pool + retinyl-ester in the cytosol. Lecithin Retinol Acyltransferase, encoded by LRAT. PMID 14596594, 1503811, 15474300.
- 11-cis-retinol + PC-LD pool -> 2-lysolecithin pool + retinyl-ester in the cytosol. Lecithin Retinol Acyltransferase (11-Cis) (EC 1.14.14.1), no gene assigned. PMID 1503811.
- 9-cis-retinol + PC-LD pool -> 2-lysolecithin pool + Fatty Acid 9-Cis-Retinol in the cytosol. Lecithin Retinol Acyltransferase (9-Cis) (EC 5.4.99.7), no gene assigned. PMID 1503811.
- 9-cis-retinol + NADP+ -> 9-cis-retinal + H+ + NADPH in the cytosol. Retinol Dehydrogenase (9-Cis, NADPH) (EC 1.1.1.105), encoded by RDH13 or RDH14 or LOC100927996 or LOC100923904 or RDH8 or LOC100923639. PMID 12226107, 12372410, 12435598, 1503811, 15258582, 15322982.
- 9-cis-retinal + H+ + NADPH + O2 -> 4-OH-retinal + H2O + NADP+ in the cytosol. RE1906 (EC 2.5.1.18), no gene assigned. PMID 9647871.
- 11-cis-retinal + H+ + NADPH + O2 -> 4-OH-9-cis-retinal + H2O + NADP+ in the cytosol. RE1905 (EC 2.5.1.18), no gene assigned. PMID 9647871.
- UDP-glucuronate + Rac-5,6-Epoxy-Retinoate -> rac-5,6-epoxy-retinoyl-beta-D-glucuronide + UDP in the cytosol. Glucuronosyltransferase (EC 2.4.1.17), encoded by LOC100919527. PMID 10702251.
- H2O + 2 NAD+ + Vitamin A2 <-> 3 H+ + 2 NADH + All-Trans-3,4-Didehydroretinoate in the cytosol. RE2152 (EC 1.14.99.1), no gene assigned. PMID 9647871.
- 13,14-Epoxy-Retinol <-> 14-Hydroxy-4,14-Retro-Retinol in the cytosol. RE2250 (EC 2.1.1.6), no gene assigned. PMID 9647871.
- H2O + 13,14-Epoxy-Retinol <-> 13,14-Dihydroxy-Retinol in the cytosol. RE2452, no gene assigned. PMID 7642543.

Genes: LRAT, RDH13, RDH14, LOC100927996, LOC100923904, RDH8, LOC100923639, LOC100919527